Tetrahydrofolylpolyglutamate biosynthesis in Botryobasidium botryosum FD-172 SS1

Class: Cofactor biosynthesis. Proteins placed by automatic annotation (unreviewed entries).

Member: tetrahydrofolate synthase (EC 6.3.2.17). Genes: BOTBODRAFT_26515 (A0A067MXL2)
  (6S)-5,6,7,8-tetrahydrofolyl-(gamma-L-Glu)(n) + L-glutamate + ATP = (6S)-5,6,7,8-tetrahydrofolyl-(gamma-L-Glu)(n+1) + ADP + phosphate + H(+) [RHEA:10580]
Other members. Genes: BOTBODRAFT_62574 (A0A067MWZ3)
